abscisic acid biosynthesis

Organism: Daucus carota subsp. Sativus
Source: CarrotCyc enzyme list, placed on PMN pathways by enzyme name (computationally predicted pathway/genome database)

Identifier: PWY-695
Synonyms: ABA synthesis
Pathway class: Abscisic Acid Biosynthesis
Linked pathways: 2-cis-abscisate -> abscisic acid degradation to phaseic acid -> abscisic acid degradation by glucosylation
Expected taxonomic range: Embryophyta
Evidence in the reference record: experimental
References: PMID 15862093, 12692318

Summary (from the reference record of this pathway):
Abscisic acid was initially thought to induce abscission of leaves. Now, however, abscission is known to be regulated by ethylene. Accumulation of ABA during seed development has been associated with maturation of the seed, development of desiccation tolerance and suppression of vivipary. Rapid increases of ABA has also been linked to water stress-induced closure of stomata. (Buchanan et al, Biochemistry and Molecular Biology of Plants).

Steps:
1. violaxanthin => trans-neoxanthin (EC 5.3.99.9; RXN1F-155)
   enzyme: neoxanthin synthase, encoded by DCAR_017191, DCAR_025914
2. trans-neoxanthin => 9'-cis-neoxanthin (EC 5.2.1; RXN-8074)
   no enzyme is linked to this step in the database
3. 9'-cis-neoxanthin + dioxygen => 2-cis,4-trans-xanthoxin + (3S,5R,6R)-3,5-dihydroxy-6,7-didehydro-5,6-dihydro-12'-apo-β-caroten-12'-al (EC 1.13.11.51; RXN-698)
   enzyme: 9-cis-epoxycarotenoid dioxygenase, encoded by DCAR_017563, DCAR_004826, DCAR_002269, DCAR_003120, DCAR_003121, DCAR_003908, DCAR_013799, DCAR_021059, DCAR_019639, DCAR_030904, DCAR_027908
4. 2-cis,4-trans-xanthoxin + NAD+ => (+)-cis-abscisic aldehyde + NADH + H+ (EC 1.1.1.288; 1.1.1.288-RXN)
   enzyme: xanthoxin dehydrogenase, encoded by DCAR_018660, DCAR_005308, DCAR_015354, DCAR_014477, DCAR_028896, DCAR_026839
5. (+)-cis-abscisic aldehyde + H2O + dioxygen => H+ + 2-cis-abscisate + hydrogen peroxide (EC 1.2.3.14; 1.2.3.14-RXN)
   no enzyme is linked to this step in the database

Genes (19): DCAR_017191, DCAR_025914, DCAR_017563, DCAR_004826, DCAR_002269, DCAR_003120, DCAR_003121, DCAR_003908, DCAR_013799, DCAR_021059, DCAR_019639, DCAR_030904, DCAR_027908, DCAR_018660, DCAR_005308, DCAR_015354, DCAR_014477, DCAR_028896, DCAR_026839
